# Vesicle trafficking > post-Golgi trafficking > vesicle tethering > GARP/EARP complexes > component VPS53/HIT1

Organism: Arabidopsis thaliana
Source: MapMan bin assignment (PLAZA 5.0)

Genes assigned to this bin (2):
- AT1G50970 (Membrane trafficking VPS53 family protein)
- HIT1 (Membrane trafficking VPS53 family protein)

Identifier: 22.3.4.8.3
Parent bin: Vesicle trafficking > post-Golgi trafficking > vesicle tethering > GARP/EARP complexes
